Organism: Tetrapisispora phaffii CBS 4417. Proteins placed by automatic annotation (unreviewed entries).

Sub-pathway: (4-hydroxyphenyl)pyruvate from prephenate (NADP(+) route)
Step 1 of 1: prephenate dehydrogenase (NADP(+)) (EC 1.3.1.13). Genes: TPHA0I01630 (TPHA_0I01630, G8BXN9)
  prephenate + NADP(+) = 3-(4-hydroxyphenyl)pyruvate + CO2 + NADPH [RHEA:21640]

Pathway: L-tyrosine biosynthesis (amino-acid biosynthesis) in Tetrapisispora phaffii CBS 4417.
